Organism: Clostridium argentinense CDC 2741. Proteins placed by automatic annotation (unreviewed entries).

Sub-pathway: L-cysteine from L-serine
Step 1 of 2: serine O-acetyltransferase (EC 2.3.1.30). Genes: cysE (U732_937, A0A0C1QUL0)
  L-serine + acetyl-CoA = O-acetyl-L-serine + CoA [RHEA:24560]
Step 2 of 2: cysteine synthase (EC 2.5.1.47). Genes: cysK (U732_938, A0A0C1TYP0)
  O-acetyl-L-serine + hydrogen sulfide = L-cysteine + acetate [RHEA:14829]

Pathway: L-cysteine biosynthesis (amino-acid biosynthesis) in Clostridium argentinense CDC 2741.
